Organism: Halopseudomonas litoralis. Proteins placed by automatic annotation (unreviewed entries).

Sub-pathway: L-histidine from 5-phospho-alpha-D-ribose 1-diphosphate
Step 1 of 9: ATP phosphoribosyltransferase (EC 2.4.2.17). Genes: hisG (SAMN05216198_0301, A0A1H1LL36)
  1-(5-phospho-beta-D-ribosyl)-ATP + diphosphate = 5-phospho-alpha-D-ribose 1-diphosphate + ATP [RHEA:18473]
Step 2 of 9: phosphoribosyl-ATP diphosphatase (EC 3.6.1.31). Genes: hisE (SAMN05216198_3695, A0A1H1XQ85)
  1-(5-phospho-beta-D-ribosyl)-ATP + H2O = 1-(5-phospho-beta-D-ribosyl)-5'-AMP + diphosphate + H(+) [RHEA:22828]
Step 3 of 9: phosphoribosyl-AMP cyclohydrolase (EC 3.5.4.19); phosphoribosyl-ATP diphosphatase (EC 3.6.1.31). Genes: hisI (SAMN05216198_3696, A0A1H1XQS3)
  1-(5-phospho-beta-D-ribosyl)-5'-AMP + H2O = 1-(5-phospho-beta-D-ribosyl)-5-[(5-phospho-beta-D-ribosylamino)methylideneamino]imidazole-4-carboxamide [RHEA:20049]
  1-(5-phospho-beta-D-ribosyl)-ATP + H2O = 1-(5-phospho-beta-D-ribosyl)-5'-AMP + diphosphate + H(+) [RHEA:22828]
Step 4 of 9: 1-(5-phosphoribosyl)-5-[(5-phosphoribosylamino)methylideneamino]imidazole-4-carboxamide isomerase (EC 5.3.1.16). Genes: hisA (SAMN05216198_2972, A0A1H1VN33)
  1-(5-phospho-beta-D-ribosyl)-5-[(5-phospho-beta-D-ribosylamino)methylideneamino]imidazole-4-carboxamide = 5-[(5-phospho-1-deoxy-D-ribulos-1-ylimino)methylamino]-1-(5-phospho-beta-D-ribosyl)imidazole-4-carboxamide [RHEA:15469]
Step 5 of 9: imidazole glycerol-phosphate synthase (EC 4.3.2.10). Genes: hisF (SAMN05216198_2973, A0A1H1VNK2)
  5-[(5-phospho-1-deoxy-D-ribulos-1-ylimino)methylamino]-1-(5-phospho-beta-D-ribosyl)imidazole-4-carboxamide + L-glutamine = D-erythro-1-(imidazol-4-yl)glycerol 3-phosphate + 5-amino-1-(5-phospho-beta-D-ribosyl)imidazole-4-carboxamide + L-glutamate + H(+) [RHEA:24793]
Step 5 of 9: imidazole glycerol-phosphate synthase (EC 4.3.2.10); glutaminase (EC 3.5.1.2). Genes: hisH (SAMN05216198_2971, A0A1H1VNB3)
  5-[(5-phospho-1-deoxy-D-ribulos-1-ylimino)methylamino]-1-(5-phospho-beta-D-ribosyl)imidazole-4-carboxamide + L-glutamine = D-erythro-1-(imidazol-4-yl)glycerol 3-phosphate + 5-amino-1-(5-phospho-beta-D-ribosyl)imidazole-4-carboxamide + L-glutamate + H(+) [RHEA:24793]
  L-glutamine + H2O = L-glutamate + NH4(+) [RHEA:15889]
Step 6 of 9: imidazoleglycerol-phosphate dehydratase (EC 4.2.1.19). Genes: hisB (SAMN05216198_2970, A0A1H1VLE1)
  D-erythro-1-(imidazol-4-yl)glycerol 3-phosphate = 3-(imidazol-4-yl)-2-oxopropyl phosphate + H2O [RHEA:11040]
Step 7 of 9: histidinol-phosphate transaminase (EC 2.6.1.9). Genes: hisC (SAMN05216198_0303, A0A1H1LL89), hisC (SAMN05216198_2120, A0A1H1STN7)
  L-histidinol phosphate + 2-oxoglutarate = 3-(imidazol-4-yl)-2-oxopropyl phosphate + L-glutamate [RHEA:23744]
Step 9 of 9: histidinol dehydrogenase (EC 1.1.1.23). Genes: hisD (SAMN05216198_0302, A0A1H1LLC0)
  L-histidinol + 2 NAD(+) + H2O = L-histidine + 2 NADH + 3 H(+) [RHEA:20641]

Not placed at a step:
Other members. Genes: hisZ (SAMN05216198_2351, A0A1H1TN86)

Pathway: L-histidine biosynthesis (amino-acid biosynthesis) in Halopseudomonas litoralis.
